Pathway: Hematopoietic cell lineage - Carlito syrichta (Philippine tarsier)
KEGG pathway csyr04640
Organism: Carlito syrichta (Philippine tarsier) (Eukaryotes > Animals > Mammals > Primates)
The steps and any description are KEGG's general ones. This genome's genes are matched to them by orthology.
Class: Organismal Systems > Immune system

Blood-cell development progresses from a hematopoietic stem cell (HSC), which can undergo either self-renewal or differentiation into a multilineage committed progenitor cell: a common lymphoid progenitor (CLP) or a common myeloid progenitor (CMP). A CLP gives rise to the lymphoid lineage of white blood cells or leukocytes-the natural killer (NK) cells and the T and B lymphocytes. A CMP gives rise to the myeloid lineage, which comprises the rest of the leukocytes, the erythrocytes (red blood cells), and the megakaryocytes that produce platelets important in blood clotting. Cells undergoing these differentiation process express a stage- and lineage-specific set of surface markers. Therefore cellular stages are identified by the specific expression patterns of these genes.

Genes
DNTT (103261490): DNA nucleotidylexotransferase isoform X1 [K00977; EC 2.7.7.31]
MME (103261931): neprilysin [K01389; EC 3.4.24.11]
TNF (103270149): tumor necrosis factor [K03156]
CD55 (103266802): complement decay-accelerating factor isoform X2 [K04006]
CD59 (103266153): CD59 glycoprotein isoform X1 [K04008]
CR2 (103270786): complement receptor type 2 isoform X1 [K04012]
IL1A (103259439): interleukin-1 alpha [K04383]
IL1R1 (103260528): interleukin-1 receptor type 1 [K04386]
IL1R2 (103259326): interleukin-1 receptor type 2 [K04387]
CD14 (103277118): monocyte differentiation antigen CD14 [K04391]
IL1B (103259440): interleukin-1 beta [K04519]
IL6R (103249543): interleukin-6 receptor subunit alpha [K05055]
IL11RA (103273360): interleukin-11 receptor subunit alpha [K05056]
103254218: granulocyte colony-stimulating factor receptor-like [K05061]
CSF3R (103262364): LOW QUALITY PROTEIN: granulocyte colony-stimulating factor receptor [K05061]
IL5RA (103277057): interleukin-5 receptor subunit alpha [K05067]
IL2RA (103272187): interleukin-2 receptor subunit alpha [K05068]
IL4R (103269365): interleukin-4 receptor subunit alpha [K05071]
IL7R (103255407): interleukin-7 receptor subunit alpha [K05072]
103267225: LOW QUALITY PROTEIN: interleukin-9 receptor-like [K05073]
EPOR (103255290): erythropoietin receptor [K05079]
CSF1R (103263368): macrophage colony-stimulating factor 1 receptor [K05090; EC 2.7.10.1]
KIT (103249195): mast/stem cell growth factor receptor Kit [K05091; EC 2.7.10.1]
FLT3 (103264988): receptor-type tyrosine-protein kinase FLT3 [K05092; EC 2.7.10.1]
IL6 (103268608): interleukin-6 [K05405]
IL11 (103268541): interleukin-11 [K05417]
CSF3 (103271792): granulocyte colony-stimulating factor isoform X1 [K05423]
CSF2 (103270135): granulocyte-macrophage colony-stimulating factor [K05427]
IL5 (103259255): interleukin-5 isoform X1 [K05428]
IL4 (103259257): interleukin-4 isoform X1 [K05430]
IL7 (103273840): interleukin-7 isoform X1 [K05431]
EPO (103255366): erythropoietin [K05437]
CSF1 (103269079): macrophage colony-stimulating factor 1 [K05453]
FLT3LG (103271738): fms-related tyrosine kinase 3 ligand [K05454]
KITLG (103264766): KIT ligand [K05461]
CD44 (103272101): CD44 antigen [K06256]
CD36 (103264695): platelet glycoprotein 4 [K06259]
GP5 (103254217): platelet glycoprotein V [K06260]
GP1BA (103268359): platelet glycoprotein Ib alpha chain [K06261]
GP9 (103268885): platelet glycoprotein IX [K06263]
103253222: T-cell surface glycoprotein CD1a-like [K06448]
CD2 (103262522): T-cell surface antigen CD2 isoform X1 [K06449]
CD3D (103252246): T-cell surface glycoprotein CD3 delta chain isoform X1 [K06450]
CD3E (103252367): T-cell surface glycoprotein CD3 epsilon chain [K06451]
CD3G (103252237): T-cell surface glycoprotein CD3 gamma chain [K06452]
CD4 (103252157): T-cell surface glycoprotein CD4 [K06454]
CD5 (103249438): T-cell surface glycoprotein CD5 [K06455]
CD8B (103258929): T-cell surface glycoprotein CD8 beta chain [K06459]
103262188: CD9 antigen-like [K06460]
103262500: LOW QUALITY PROTEIN: CD9 antigen-like [K06460]
ITGAM (103264400): integrin alpha-M [K06461]
CD19 (103252092): B-lymphocyte antigen CD19 isoform X1 [K06465]
MS4A1 (103273497): B-lymphocyte antigen CD20 [K06466]
CD22 (103253692): B-cell receptor CD22 isoform X1 [K06467]
FCER2 (103257927): low affinity immunoglobulin epsilon Fc receptor [K06468]
110594811: LOW QUALITY PROTEIN: myeloid cell surface antigen CD33-like [K06473]
CD34 (103270788): hematopoietic progenitor cell antigen CD34 [K06474]
CD37 (103266547): leukocyte antigen CD37 isoform X2 [K06475]
ITGA2B (103272352): integrin alpha-IIb [K06476]
ITGA1 (103272898): integrin alpha-1 [K06480]
ITGA2 (103272895): LOW QUALITY PROTEIN: integrin alpha-2 [K06481]
103276493: integrin alpha-3-like [K06482]
ITGA4 (103273427): integrin alpha-4 [K06483]
ITGA5 (103256307): integrin alpha-5 [K06484]
ITGA6 (103273336): integrin alpha-6 isoform X2 [K06485]
103259375: high affinity immunoglobulin gamma Fc receptor I-like isoform X1 [K06498]
TFRC (103266607): transferrin receptor protein 1 [K06503]
103256945: SLA class II histocompatibility antigen, DQ haplotype D alpha chain-like [K06752]
103262681: HLA class II histocompatibility antigen, DP beta 1 chain-like isoform X2 [K06752]
103262695: HLA class II histocompatibility antigen, DP alpha 1 chain-like [K06752]
103262757: HLA class II histocompatibility antigen, DO alpha chain [K06752]
103266905: HLA class II histocompatibility antigen, DQ beta 1 chain-like isoform X2 [K06752]
103267365: HLA class II histocompatibility antigen, DRB1-1 beta chain-like [K06752]
103267988: LOW QUALITY PROTEIN: HLA class II histocompatibility antigen, DRB1-9 beta chain-like [K06752]
103271929: HLA class II histocompatibility antigen, DM beta chain isoform X2 [K06752]
103271936: HLA class II histocompatibility antigen, DO beta chain isoform X1 [K06752]
103272282: HLA class II histocompatibility antigen, DR alpha chain [K06752]
THPO (103265077): thrombopoietin isoform X1 [K06854]
ANPEP (103273198): aminopeptidase N [K11140; EC 3.4.11.2]
